A KEGG organism pathway
Organism: Geobacillus subterraneus (Prokaryotes > Bacteria > Bacilli > Geobacillus)
Genes are placed on KEGG's reference pathway by orthology. The organism may not use every step.

Reaction sequence 1 (genes listed for only part of it):
1) Palmitoyl-CoA => trans-Hexadec-2-enoyl-CoA. Palmitoyl-CoA + FAD <=> trans-Hexadec-2-enoyl-CoA + FADH2 (R01279, EC 1.3.8.7). Catalysed by acyl-CoA dehydrogenase: GS3922_02345, GS3922_08315, GS3922_09930, GS3922_11350.
2) trans-Hexadec-2-enoyl-CoA <=> (S)-3-Hydroxyhexadecanoyl-CoA. (S)-3-Hydroxyhexadecanoyl-CoA <=> trans-Hexadec-2-enoyl-CoA + H2O (R04738, EC 4.2.1.17). Catalysed by enoyl-CoA hydratase: GS3922_02765.
3) (S)-3-Hydroxyhexadecanoyl-CoA <=> 3-Oxopalmitoyl-CoA. (S)-3-Hydroxyhexadecanoyl-CoA + NAD+ <=> 3-Oxopalmitoyl-CoA + NADH + H+ (R04737, EC 1.1.1.35). Catalysed by 3-hydroxyacyl-CoA dehydrogenase: GS3922_01155.
4) 3-Oxopalmitoyl-CoA <=> Tetradecanoyl-CoA + Acetyl-CoA. Tetradecanoyl-CoA + Acetyl-CoA <=> CoA + 3-Oxopalmitoyl-CoA (R03991, EC 2.3.1.16). Catalysed by acetyl-CoA acyltransferase: GS3922_01160, GS3922_02365, GS3922_09910.
5) Tetradecanoyl-CoA => trans-Tetradec-2-enoyl-CoA. Tetradecanoyl-CoA + FAD <=> trans-Tetradec-2-enoyl-CoA + FADH2 (R03990, EC 1.3.8.7). Catalysed by acyl-CoA dehydrogenase: GS3922_02345, GS3922_08315, GS3922_09930, GS3922_11350.
6) trans-Tetradec-2-enoyl-CoA <=> (S)-3-Hydroxytetradecanoyl-CoA. (S)-3-Hydroxytetradecanoyl-CoA <=> trans-Tetradec-2-enoyl-CoA + H2O (R04740, EC 4.2.1.17). Catalysed by enoyl-CoA hydratase: GS3922_02765.
7) (S)-3-Hydroxytetradecanoyl-CoA <=> 3-Oxotetradecanoyl-CoA. (S)-3-Hydroxytetradecanoyl-CoA + NAD+ <=> 3-Oxotetradecanoyl-CoA + NADH (R04739, EC 1.1.1.35). Catalysed by 3-hydroxyacyl-CoA dehydrogenase: GS3922_01155.
8) 3-Oxotetradecanoyl-CoA <=> Lauroyl-CoA + Acetyl-CoA. Lauroyl-CoA + Acetyl-CoA <=> CoA + 3-Oxotetradecanoyl-CoA (R03858, EC 2.3.1.16). Catalysed by acetyl-CoA acyltransferase: GS3922_01160, GS3922_02365, GS3922_09910.
9) Lauroyl-CoA => 2-trans-Dodecenoyl-CoA. Lauroyl-CoA + FAD <=> 2-trans-Dodecenoyl-CoA + FADH2 (R03857, EC 1.3.8.7). Catalysed by acyl-CoA dehydrogenase: GS3922_02345, GS3922_08315, GS3922_09930, GS3922_11350.
10) 2-trans-Dodecenoyl-CoA <=> (S)-3-Hydroxydodecanoyl-CoA. (S)-3-Hydroxydodecanoyl-CoA <=> 2-trans-Dodecenoyl-CoA + H2O (R04170, EC 4.2.1.17). Catalysed by enoyl-CoA hydratase: GS3922_02765.
11) (S)-3-Hydroxydodecanoyl-CoA <=> 3-Oxododecanoyl-CoA. (S)-3-Hydroxydodecanoyl-CoA + NAD+ <=> 3-Oxododecanoyl-CoA + NADH + H+ (R04741, EC 1.1.1.35). Catalysed by 3-hydroxyacyl-CoA dehydrogenase: GS3922_01155.
12) 3-Oxododecanoyl-CoA <=> Decanoyl-CoA + Acetyl-CoA. Decanoyl-CoA + Acetyl-CoA <=> CoA + 3-Oxododecanoyl-CoA (R04742, EC 2.3.1.16). Catalysed by acetyl-CoA acyltransferase: GS3922_01160, GS3922_02365, GS3922_09910.
13) Decanoyl-CoA => trans-Dec-2-enoyl-CoA. Decanoyl-CoA + FAD <=> trans-Dec-2-enoyl-CoA + FADH2 (R04754, EC 1.3.8.7). Catalysed by acyl-CoA dehydrogenase: GS3922_02345, GS3922_08315, GS3922_09930, GS3922_11350.
14) trans-Dec-2-enoyl-CoA <=> (S)-Hydroxydecanoyl-CoA. (S)-Hydroxydecanoyl-CoA <=> trans-Dec-2-enoyl-CoA + H2O (R04744, EC 4.2.1.17). Catalysed by enoyl-CoA hydratase: GS3922_02765.
15) (S)-Hydroxydecanoyl-CoA <=> 3-Oxodecanoyl-CoA. (S)-Hydroxydecanoyl-CoA + NAD+ <=> 3-Oxodecanoyl-CoA + NADH + H+ (R04743, EC 1.1.1.35). Catalysed by 3-hydroxyacyl-CoA dehydrogenase: GS3922_01155.
16) 3-Oxodecanoyl-CoA <=> Octanoyl-CoA + Acetyl-CoA. Octanoyl-CoA + Acetyl-CoA <=> CoA + 3-Oxodecanoyl-CoA (R03778, EC 2.3.1.16). Catalysed by acetyl-CoA acyltransferase: GS3922_01160, GS3922_02365, GS3922_09910.
17) Octanoyl-CoA => trans-Oct-2-enoyl-CoA. Octanoyl-CoA + FAD <=> trans-Oct-2-enoyl-CoA + FADH2 (R03777, EC 1.3.8.7). Catalysed by acyl-CoA dehydrogenase: GS3922_02345, GS3922_08315, GS3922_09930, GS3922_11350.
18) trans-Oct-2-enoyl-CoA <=> (S)-3-Hydroxyoctanoyl-CoA. (S)-3-Hydroxyoctanoyl-CoA <=> trans-Oct-2-enoyl-CoA + H2O (R04746, EC 4.2.1.17). Catalysed by enoyl-CoA hydratase: GS3922_02765.
19) (S)-3-Hydroxyoctanoyl-CoA <=> 3-Oxooctanoyl-CoA. (S)-3-Hydroxyoctanoyl-CoA + NAD+ <=> 3-Oxooctanoyl-CoA + NADH + H+ (R04745, EC 1.1.1.35). Catalysed by 3-hydroxyacyl-CoA dehydrogenase: GS3922_01155.
20) 3-Oxooctanoyl-CoA <=> Hexanoyl-CoA + Acetyl-CoA. Hexanoyl-CoA + Acetyl-CoA <=> CoA + 3-Oxooctanoyl-CoA (R04747, EC 2.3.1.16). Catalysed by acetyl-CoA acyltransferase: GS3922_01160, GS3922_02365, GS3922_09910.
21) Hexanoyl-CoA => trans-Hex-2-enoyl-CoA. Hexanoyl-CoA + FAD <=> trans-Hex-2-enoyl-CoA + FADH2 (R04751, EC 1.3.8.1, 1.3.8.7). Catalysed by butyryl-CoA dehydrogenase: GS3922_16305; acyl-CoA dehydrogenase: GS3922_02345, GS3922_08315, GS3922_09930, GS3922_11350.
22) trans-Hex-2-enoyl-CoA <=> (S)-Hydroxyhexanoyl-CoA. Reaction R04749. No gene is listed for this step.
23) (S)-Hydroxyhexanoyl-CoA <=> 3-Oxohexanoyl-CoA. (S)-Hydroxyhexanoyl-CoA + NAD+ <=> 3-Oxohexanoyl-CoA + NADH + H+ (R04748, EC 1.1.1.35). Catalysed by 3-hydroxyacyl-CoA dehydrogenase: GS3922_01155.
24) 3-Oxohexanoyl-CoA <=> Butanoyl-CoA + Acetyl-CoA. Acetyl-CoA + Butanoyl-CoA <=> CoA + 3-Oxohexanoyl-CoA (R01177, EC 2.3.1.16, 2.3.1.9). Catalysed by acetyl-CoA C-acetyltransferase: GS3922_06765, GS3922_08295, GS3922_16290; acetyl-CoA acyltransferase: GS3922_01160, GS3922_02365, GS3922_09910.
25) Butanoyl-CoA => Crotonoyl-CoA. Butanoyl-CoA + FAD <=> FADH2 + Crotonoyl-CoA (R01175, EC 1.3.8.1, 1.3.8.7). Catalysed by butyryl-CoA dehydrogenase: GS3922_16305; acyl-CoA dehydrogenase: GS3922_02345, GS3922_08315, GS3922_09930, GS3922_11350.
26) Crotonoyl-CoA <=> (S)-3-Hydroxybutanoyl-CoA. (S)-3-Hydroxybutanoyl-CoA <=> Crotonoyl-CoA + H2O (R03026, EC 4.2.1.17). Catalysed by enoyl-CoA hydratase: GS3922_02765.
27) (S)-3-Hydroxybutanoyl-CoA <=> Acetoacetyl-CoA. (S)-3-Hydroxybutanoyl-CoA + NAD+ <=> Acetoacetyl-CoA + NADH + H+ (R01975, EC 1.1.1.35). Catalysed by 3-hydroxyacyl-CoA dehydrogenase: GS3922_01155.
28) Acetoacetyl-CoA <=> Acetyl-CoA. 2 Acetyl-CoA <=> CoA + Acetoacetyl-CoA (R00238, EC 2.3.1.16, 2.3.1.9). Catalysed by acetyl-CoA C-acetyltransferase: GS3922_06765, GS3922_08295, GS3922_16290; acetyl-CoA acyltransferase: GS3922_01160, GS3922_02365, GS3922_09910.

Further reactions:
  Hexadecanoic acid <=> Palmitoyl-CoA. ATP + Hexadecanoic acid + CoA <=> AMP + Palmitoyl-CoA + Diphosphate (R01280, EC 6.2.1.3). Catalysed by long-chain-fatty-acid---CoA ligase: GS3922_02335, GS3922_02755, GS3922_06235, GS3922_11340, GS3922_12675.
  Primary alcohol <=> Aldehyde. Primary alcohol + NAD+ <=> Aldehyde + NADH + H+ (R00623, EC 1.1.1.1). Catalysed by S-(hydroxymethyl)glutathione dehydrogenase / alcohol dehydrogenase: GS3922_02380, GS3922_11715; alcohol dehydrogenase, propanol-preferring: GS3922_12375.
  Aldehyde <=> Fatty acid. Aldehyde + NAD+ + H2O <=> Fatty acid + NADH + H+ (R00631, EC 1.2.1.3). Catalysed by aldehyde dehydrogenase (NAD+): GS3922_14685.

Compounds on the reference map, across all species:
CoA; Acetyl-CoA; Aldehyde; Butanoyl-CoA; Palmitoyl-CoA; Fatty acid; Primary alcohol; Acyl-carrier protein; Hexadecanoic acid; Acetoacetyl-CoA; Reduced rubredoxin; Oxidized rubredoxin; Glutarate; Hexadecanal; Glutaryl-CoA; Long-chain fatty acid; 1-Hexadecanol; Crotonoyl-CoA; (S)-3-Hydroxybutanoyl-CoA; Alkane; Lauroyl-CoA; Octanoyl-CoA; Tetradecanoyl-CoA; L-Palmitoylcarnitine; 2-trans-Dodecenoyl-CoA; omega-Hydroxy fatty acid; (R)-3-Hydroxybutanoyl-CoA; alpha-Hydroxy fatty acid; (S)-3-Hydroxyhexadecanoyl-CoA; 3-Oxopalmitoyl-CoA; (S)-3-Hydroxytetradecanoyl-CoA; 3-Oxotetradecanoyl-CoA; (S)-3-Hydroxydodecanoyl-CoA; 3-Oxododecanoyl-CoA; (S)-Hydroxydecanoyl-CoA; 3-Oxodecanoyl-CoA; (S)-3-Hydroxyoctanoyl-CoA; 3-Oxooctanoyl-CoA; (S)-Hydroxyhexanoyl-CoA; 3-Oxohexanoyl-CoA; Hexanoyl-CoA; trans-Hex-2-enoyl-CoA; trans-Hexadec-2-enoyl-CoA; trans-Tetradec-2-enoyl-CoA; Decanoyl-CoA; trans-Dec-2-enoyl-CoA; trans-Oct-2-enoyl-CoA; trans,cis-Lauro-2,6-dienoyl-CoA; cis,cis-3,6-Dodecadienoyl-CoA; Long-chain acyl-[acyl-carrier protein]

This pathway is Fatty acid degradation - Geobacillus subterraneus.
KEGG pathway gsr00071
Class: Metabolism > Lipid metabolism

Modules complete in this genome:
  beta-Oxidation, acyl-CoA synthesis (M00086)
  beta-Oxidation (M00087)

Related pathways:
  Citrate cycle (TCA cycle); Fatty acid biosynthesis; Glycerolipid metabolism; Glyoxylate and dicarboxylate metabolism; Butanoate metabolism
